# Protein modification > phosphorylation > CMGC protein kinase superfamily > protein kinase (STN)

Organism: Amborella trichopoda
Source: MapMan bin assignment (PLAZA 5.0)

Genes assigned to this bin (2):
- ATR0681G159
- ATR1127G162

Identifier: 18.4.3.8
Parent bin: Protein modification > phosphorylation > CMGC protein kinase superfamily
